Inorganic Ion Transport and Metabolism in Desulfovirgula thermocuniculi DSM 16036
Subsystem of EMBL GEMs Desulfovirgula thermocuniculi DSM 16036, a genome-scale metabolic model of Desulfovirgula thermocuniculi DSM 16036. It holds 30 reactions and 17 genes.
The model file names no subsystems; reactions are grouped by the subsystem or pathway that their identifiers have in BiGG, VMH, KEGG or MetaCyc, so a group may be only a fragment of its pathway.

reaction | equation | compartment | EC | gene rule | PMID
CA2t3pp: Calcium (Ca+2) transport out via proton antiport (periplasm) | Calcium [cytosol] + H+ [periplasm] -> H+ [cytosol] + Calcium [periplasm] | several | - | WP_084413396.1 | -
CLt3_2pp: Chloride transport out via proton antiport (2:1) (periplasm) | H+ [cytosol] + 2 Chloride [periplasm] -> 2 Chloride [cytosol] + H+ [periplasm] | several | - | - | -
CU2tpp: Copper transport in via permease (no H+) | Cu2+ [periplasm] -> Cu2+ [cytosol] | several | - | WP_051275747.1 | -
FEENTERabcpp: Fe-enterobactin transport via ABC system (periplasm) | ATP [cytosol] + H2O [cytosol] + Fe-enterobactin [periplasm] -> ADP [cytosol] + Fe-enterobactin [cytosol] + H+ [cytosol] + Phosphate [cytosol] | several | 3.6.3.34 | - | -
FEENTERR1: Fe-enterobactin reduction (Fe(III)-unloading) | Flavin adenine dinucleotide reduced + 2 Fe-enterobactin -> 2 Enterochelin + Flavin adenine dinucleotide oxidized + 2 Fe2+ + 2 H+ | cytosol | - | - | -
FE2t3pp: Iron (Fe+2) transport out via proton antiport (periplasm) | Fe2+ [cytosol] + H+ [periplasm] -> H+ [cytosol] + Fe2+ [periplasm] | several | - | WP_051276068.1 | -
FE2abcpp: Iron (II) transport via ABC system (periplasm) | ATP [cytosol] + H2O [cytosol] + Fe2+ [periplasm] -> ADP [cytosol] + Fe2+ [cytosol] + H+ [cytosol] + Phosphate [cytosol] | several | - | WP_084413359.1 or WP_084413496.1 | -
FE2tpp: Iron (+2) transport in via permease (no H+) | Fe2+ [periplasm] -> Fe2+ [cytosol] | several | - | WP_051275747.1 | -
FEENTERtex: Enterochelin transport (secretion periplasm) | Enterochelin [periplasm] + H+ [periplasm] -> H+ [cytosol] + Enterochelin [extracellular space] | several | - | - | -
Kt3pp: Potassium transport out via proton antiport (periplasm) | Potassium [cytosol] + H+ [periplasm] -> H+ [cytosol] + Potassium [periplasm] | several | - | WP_027718118.1 | -
MG2uabcpp: Magnesium (Mg+2) ABC transporter (ubtake, periplasm) | ATP [cytosol] + H2O [cytosol] + Magnesium [periplasm] -> ADP [cytosol] + H+ [cytosol] + Magnesium [cytosol] + Phosphate [cytosol] | several | 3.6.3.2 | WP_027717025.1 or WP_027718536.1 | -
MOBDabcpp: Molybdate transport via ABC system (periplasm) | ATP [cytosol] + H2O [cytosol] + Molybdate [periplasm] -> ADP [cytosol] + H+ [cytosol] + Molybdate [cytosol] + Phosphate [cytosol] | several | 3.6.3.29 | - | -
NAt3_1p5pp: Sodium proton antiporter (H:NA is 1.5) (periplasm) | 2 Sodium [cytosol] + 3 H+ [periplasm] -> 3 H+ [cytosol] + 2 Sodium [periplasm] | several | - | WP_027717549.1 | -
NH4tpp: Ammonia reversible transport (periplasm) | Ammonium [periplasm] <-> Ammonium [cytosol] | several | - | WP_035107870.1 (can also be spontaneous) | -
NO2t2rpp: Nitrite transport in via proton symport, reversible (periplasm) | H+ [periplasm] + Nitrite [periplasm] <-> H+ [cytosol] + Nitrite [cytosol] | several | - | - | -
O2tpp: O2 transport via diffusion (periplasm) | O2 [periplasm] <-> O2 [cytosol] | several | - | none (spontaneous) | -
PIt2rpp: Phosphate reversible transport via symport (periplasm) | H+ [periplasm] + Phosphate [periplasm] <-> H+ [cytosol] + Phosphate [cytosol] | several | - | WP_035106275.1 | -
SO4t2pp: Sulfate transport in via proton symport (periplasm to cytoplasm) | H+ [periplasm] + Sulfate [periplasm] -> H+ [cytosol] + Sulfate [cytosol] | several | - | - | -
CD2t3pp: Cadmium (Cd+2) transport out via proton antiport (periplasm) | Cadmium [cytosol] + H+ [periplasm] -> H+ [cytosol] + Cadmium [periplasm] | several | - | WP_051276068.1 | -
CD2tpp: Cadmium (+2) transport in via permease (no H+) | Cadmium [periplasm] -> Cadmium [cytosol] | several | - | WP_051275747.1 | -
COBALT2t3pp: Cobalt (Co+2) transport out via proton antiport (periplasm) | Co2+ [cytosol] + H+ [periplasm] -> H+ [cytosol] + Co2+ [periplasm] | several | - | WP_051276068.1 | -
COBALT2tpp: Cobalt transport in via permease (no H+) | Co2+ [periplasm] -> Co2+ [cytosol] | several | - | WP_051275747.1 | -
MN2t3pp: Manganese (Mn+2) transport out via proton antiport (periplasm) | Mn2+ [cytosol] + H+ [periplasm] -> H+ [cytosol] + Mn2+ [periplasm] | several | - | WP_051276068.1 | -
MN2tpp: Manganese transport in via permease (no H+) | Mn2+ [periplasm] -> Mn2+ [cytosol] | several | - | WP_051275747.1 | -
MNabc_1: Manganese Mn2 transport via ABC system periplasm | ATP [cytosol] + H2O [cytosol] + Mn2+ [periplasm] -> ADP [cytosol] + H+ [cytosol] + Mn2+ [cytosol] + Phosphate [cytosol] | several | 3.6.3.35 | WP_027717605.1 and WP_027717606.1 and WP_051275873.1 | -
NI2t3pp: Nickle (Ni+2) transport out via proton antiport (periplasm) | Nickel [cytosol] + H+ [periplasm] -> H+ [cytosol] + Nickel [periplasm] | several | - | WP_051276068.1 | -
NI2uabcpp: Nickel transport via ABC system (uptake, periplasm) | ATP [cytosol] + H2O [cytosol] + Nickel [periplasm] -> ADP [cytosol] + H+ [cytosol] + Nickel [cytosol] + Phosphate [cytosol] | several | 3.6.3.24 | WP_027718173.1 and WP_027718442.1 and WP_051276074.1 | -
ZN2t3pp: Zinc (Zn+2) transport out via proton antiport (periplasm) | Zinc [cytosol] + H+ [periplasm] -> H+ [cytosol] + Zinc [periplasm] | several | - | WP_051276068.1 | -
ZN2tpp: Zinc transport in via permease (no H+) | Zinc [periplasm] -> Zinc [cytosol] | several | - | WP_051275747.1 | -
ZNabcpp: Zinc (Zn+2) transport via ABC system (periplasm) | ATP [cytosol] + H2O [cytosol] + Zinc [periplasm] -> ADP [cytosol] + H+ [cytosol] + Phosphate [cytosol] + Zinc [cytosol] | several | 3.6.3.5 | WP_027717605.1 and WP_027717606.1 and WP_051275873.1 | -